EMBL GEMs Pelomonas puraquae CCUG 52769: Pyrimidine metabolism
Organism: Pelomonas puraquae CCUG 52769
3 reactions and 2 genes.
The model file names no subsystems; reactions are grouped by the subsystem or pathway that their identifiers have in BiGG, VMH, KEGG or MetaCyc, so a group may be only a fragment of its pathway.

reaction | equation | compartment | EC | gene rule | PMID
DCTP deaminase | CTP + H+ + H2O → Ammonium + UTP | cytosol | 3.5.4.13 | WP_088483332.1 | -
ITP:cytidine 5'-phosphotransferase | Cytidine + ITP → CMP + H+ + IDP | cytosol | 2.7.1.48 | WP_088483956.1 | -
Uridine kinase (ITP:Uridine) | ITP + Uridine → H+ + IDP + UMP | cytosol | 2.7.1.48 | WP_088483956.1 | -

Genes: WP_088483332.1, WP_088483956.1